# Two-component system - Thioalkalivibrio sulfidiphilus
KEGG pathway tgr02020
Organism: Thioalkalivibrio sulfidiphilus (Prokaryotes > Bacteria > other Gammaproteobacteria > Thioalkalivibrio)
Projected from a reference pathway through KEGG orthologs, so not all of it need apply to this organism.
Class: Environmental Information Processing > Signal transduction

Two-component signal transduction systems enable bacteria to sense, respond, and adapt to changes in their environment or in their intracellular state. Each two-component system consists of a sensor protein-histidine kinase (HK) and a response regulator (RR). In the prototypical two-component pathway, the sensor HK phosphorylates its own conserved His residue in response to a signal(s) in the environment. Subsequently, the phosphoryl group of HK is transferred onto a specific Asp residue on the RR. The activated RR can then effect changes in cellular physiology, often by regulating gene expression. Two-component pathways thus often enable cells to sense and respond to stimuli by inducing changes in transcription.

Interactions and regulation (reference wiring, genes placed by orthology)
  Orthophosphate is linked to Tgr7_2471 [phoR] (relation type not given).
  Tgr7_2471 [phoR] activates Tgr7_2472 [phoB] by phosphorylation.
  Nitrate/Nitrite is linked to Tgr7_2170 [narX] (relation type not given).
  Tgr7_2170 [narX] activates Tgr7_0272 [narL]/Tgr7_2171 [narL] by phosphorylation.
  Magnesium cation is linked to Tgr7_0167 [phoQ] (relation type not given).
  Tgr7_0167 [phoQ] activates Tgr7_0166 [phoP] by phosphorylation.
  Polymyxin B is linked to Tgr7_0167 [phoQ] (relation type not given).
  Tgr7_1291 [csrA] induces expression of Tgr7_1097 [barA].
  Tgr7_1097 [barA] activates Tgr7_1909 [uvrY] by phosphorylation.
  Copper is linked to Tgr7_1209 [cusS] (relation type not given).
  Tgr7_1209 [cusS] activates Tgr7_1208 [cusR] by phosphorylation.
  Potassium cation activates Tgr7_1885 [kdpD].
  Tgr7_1885 [kdpD] activates Tgr7_1884 [kdpE] by phosphorylation.
  Tgr7_1884 [kdpE] induces expression of Tgr7_1889 [kdpA], Tgr7_1888 [kdpB] and Tgr7_1887 [kdpC].
  Tgr7_1157 [glnD] activates Tgr7_0812 [glnB].
  Tgr7_0812 [glnB] activates Tgr7_3261 [glnL].
  Tgr7_3261 [glnL] activates Tgr7_3262 [glnG] by phosphorylation.
  Tgr7_3262 [glnG] induces expression of Tgr7_1698 [glnA]/Tgr7_3085 [glnA]/Tgr7_3259 [glnA].
  Nitrogen is linked to Tgr7_3261 [glnL] and Tgr7_0199 [ntrY] (relation type not given).
  Tgr7_0199 [ntrY] activates Tgr7_0200 [ntrX] by phosphorylation.
  Tgr7_0200 [ntrX] induces expression of Tgr7_3111 [nifA].
  Tgr7_2617 [pilS] activates the complex of Tgr7_2618 [pilR] + Tgr7_0726 [rpoN] by phosphorylation.
  The complex of Tgr7_2618 [pilR] + Tgr7_0726 [rpoN] induces expression of Tgr7_0797 [pilA].
  Tgr7_2496 [glrK] activates the complex of Tgr7_2494 [glrR] + Tgr7_0726 [rpoN] by phosphorylation.
  The complex of Tgr7_2901 [pilJ] + Tgr7_2900 [chpA] + Tgr7_2902 [pilI] activates Tgr7_2904 [pilG] and Tgr7_2903 [pilH] by phosphorylation.
  The complex of Tgr7_1341 [cheA] + Tgr7_1324 [aer] group (Tgr7_1324 [aer], Tgr7_0157 [mcp], Tgr7_0445 [mcp], Tgr7_0580 [mcp], Tgr7_0712 [mcp], Tgr7_0851 [mcp], Tgr7_0959 [mcp], Tgr7_1672 [mcp], Tgr7_1674 [mcp], Tgr7_1963 [mcp], Tgr7_2287 [mcp]) + Tgr7_1346 [cheW]/Tgr7_1347 [cheW] activates Tgr7_1339 [cheY], Tgr7_1342 [cheB] and Tgr7_1063 [cheV]/Tgr7_1215 [cheV] by phosphorylation.
  Tgr7_1342 [cheB] inhibits Tgr7_1324 [aer] group by demethylation.
  Tgr7_1216 [cheR] activates Tgr7_1324 [aer] group by methylation.
  Tgr7_0032 [algZ] activates Tgr7_0031 [algR] by phosphorylation.
  cis-11-Methyl-2-dodecenoic acid/12-Methyltetradecanoic acid is linked to Tgr7_0082 [rpfC] (relation type not given).
  Tgr7_0082 [rpfC] activates Tgr7_0081 [rpfG] by phosphorylation.
  Tgr7_0082 [rpfC] dissociates from Tgr7_0083 [rpfF].
  Tgr7_0081 [rpfG] acts indirectly on Tgr7_0726 [rpoN].
  Tgr7_1213 [flgM] inhibits Tgr7_1338 [fliA].

Genes
  Tgr7_2471: Histidine kinase [K07636; EC 2.7.13.3]
  Tgr7_2472: response regulator receiver protein [K07657]
  Tgr7_0005: extracellular solute-binding protein, family 1 [K02040]
  Tgr7_0311: ABC-type phosphate transport system periplasmic component-like protein [K02040]
  Tgr7_2653: ABC-type phosphate transport system, periplasmic component [K02040]
  Tgr7_3144: conserved hypothetical protein [K02040]
  Tgr7_0167: histidine kinase [K07637; EC 2.7.13.3]
  Tgr7_0166: two component transcriptional regulator, winged helix family [K07660]
  Tgr7_1087: protease Do [K04771; EC 3.4.21.107]
  Tgr7_2598: trypsin family protein [K04771; EC 3.4.21.107]
  Tgr7_2953: 2-alkenal reductase [K04771; EC 3.4.21.107]
  Tgr7_1209: heavy metal sensor signal transduction histidine kinase [K07644; EC 2.7.13.3]
  Tgr7_1208: two component heavy metal response transcriptional regulator, winged helix family [K07665]
  Tgr7_1981: flagellin domain-containing protein [K02406]
  Tgr7_1338: RNA polymerase, sigma 28 subunit, FliA/WhiG [K02405]
  Tgr7_1322: putative chemotaxis (motility protein A) transmembrane [K02556]
  Tgr7_1343: MotA/TolQ/ExbB proton channel [K02556]
  Tgr7_2023: MotA/TolQ/ExbB proton channel [K02556]
  Tgr7_1885: sensor protein KdpD [K07646; EC 2.7.13.3]
  Tgr7_1884: response regulator receiver protein [K07667]
  Tgr7_1889: Potassium-transporting ATPase [K01546]
  Tgr7_1888: potassium-transporting ATPase subunit B [K01547; EC 7.2.2.6]
  Tgr7_1887: Potassium-transporting ATPase [K01548]
  Tgr7_3001: cytochrome oxidase assembly [K02259; EC 1.17.99.9]
  Tgr7_0001: chromosomal replication initiator protein DnaA [K02313]
  Tgr7_0032: sensory transduction protein kinase AlgZ [K08082; EC 2.7.13.3]
  Tgr7_0031: response regulator receiver protein [K08083]
  Tgr7_2170: GAF sensor signal transduction histidine kinase [K07673; EC 2.7.13.3]
  Tgr7_0272: two component transcriptional regulator, LuxR family [K07684]
  Tgr7_2171: two component transcriptional regulator, LuxR family [K07684]
  Tgr7_1097: multi-sensor hybrid histidine kinase [K07678; EC 2.7.13.3]
  Tgr7_1909: response regulator receiver protein [K07689]
  Tgr7_1291: carbon storage regulator, CsrA [K03563]
  Tgr7_1157: (Protein-PII) uridylyltransferase [K00990; EC 2.7.7.59]
  Tgr7_0812: nitrogen regulatory protein P-II [K04751]
  Tgr7_3261: signal transduction histidine kinase, nitrogen specific, NtrB [K07708; EC 2.7.13.3]
  Tgr7_3262: nitrogen metabolism transcriptional regulator, NtrC, Fis Family [K07712]
  Tgr7_1698: glutamine synthetase, type III [K01915; EC 6.3.1.2]
  Tgr7_3085: glutamine synthetase, type III [K01915; EC 6.3.1.2]
  Tgr7_3259: glutamine synthetase, type I [K01915; EC 6.3.1.2]
  Tgr7_0199: PAS/PAC sensor signal transduction histidine kinase [K13598; EC 2.7.13.3]
  Tgr7_0200: two component, sigma54 specific, transcriptional regulator, Fis family [K13599]
  Tgr7_3111: NifA subfamily transcriptional regulator [K02584]
  Tgr7_0038: response regulator receiver protein [K07713]
  Tgr7_0312: response regulator receiver protein [K07713]
  Tgr7_1028: response regulator receiver protein [K07713]
  Tgr7_1854: response regulator receiver protein [K07713]
  Tgr7_1514: acetyl-CoA acetyltransferase [K00626; EC 2.3.1.9]
  Tgr7_2617: histidine kinase [K02668; EC 2.7.13.3]
  Tgr7_2618: two component, sigma54 specific, transcriptional regulator, Fis family [K02667]
  Tgr7_0726: RNA polymerase factor sigma-54 [K03092]
  Tgr7_0797: pilin [K02650]
  Tgr7_2496: signal transduction histidine kinase [K07711; EC 2.7.13.3]
  Tgr7_2494: response regulator receiver protein [K07715]
  Tgr7_1269: Hydrogenase (acceptor) [K06282; EC 1.12.99.6]
  Tgr7_1266: Ni-Fe hydrogenase large chain [K06281; EC 1.12.99.6]
  Tgr7_1216: MCP methyltransferase, CheR-type [K00575; EC 2.1.1.80]
  Tgr7_0157: methyl-accepting chemotaxis sensory transducer [K03406]
  Tgr7_0445: putative methyl-accepting chemotaxis sensory transducer [K03406]
  Tgr7_0580: putative methyl-accepting chemotaxis sensory transducer [K03406]
  Tgr7_0712: putative methyl-accepting chemotaxis sensory transducer [K03406]
  Tgr7_0851: methyl-accepting chemotaxis sensory transducer [K03406]
  Tgr7_0959: putative methyl-accepting chemotaxis sensory transducer [K03406]
  Tgr7_1672: methyl-accepting chemotaxis sensory transducer [K03406]
  Tgr7_1674: methyl-accepting chemotaxis sensory transducer [K03406]
  Tgr7_1963: putative methyl-accepting chemotaxis sensory transducer [K03406]
  Tgr7_2287: methyl-accepting chemotaxis sensory transducer [K03406]
  Tgr7_1324: methyl-accepting chemotaxis sensory transducer with Pas/Pac sensor [K03776]
  Tgr7_1346: CheW protein [K03408]
  Tgr7_1347: CheW protein [K03408]
  Tgr7_1341: CheA signal transduction histidine kinase [K03407; EC 2.7.13.3]
  Tgr7_1339: response regulator receiver protein [K03413]
  Tgr7_1342: response regulator receiver modulated CheB methylesterase [K03412; EC 3.1.1.61, 3.5.1.44]
  Tgr7_1063: putative CheW protein [K03415]
  Tgr7_1215: response regulator receiver modulated CheW protein [K03415]
  Tgr7_2901: putative methyl-accepting chemotaxis sensory transducer [K02660]
  Tgr7_2902: putative CheW protein [K02659]
  Tgr7_2900: putative CheA signal transduction histidine kinase [K06596]
  Tgr7_2904: response regulator receiver protein [K02657]
  Tgr7_2903: response regulator receiver protein [K02658]
  Tgr7_2899: putative CheW protein [K06598]
  Tgr7_2032: TRAP dicarboxylate transporter-DctP subunit [K11688]
  Tgr7_2657: TRAP dicarboxylate transporter-DctP subunit [K11688]
  Tgr7_2658: Tripartite ATP-independent periplasmic transporter DctQ component [K11689]
  Tgr7_2659: TRAP dicarboxylate transporter, DctM subunit [K11690]
  Tgr7_2033: TRAP dicarboxylate transporter, DctM subunit [K21393]
  Tgr7_1973: response regulator receiver protein [K10941]
  Tgr7_1972: response regulator receiver protein [K10943]
  Tgr7_0082: Hpt sensor hybrid histidine kinase [K10715; EC 2.7.13.3]
  Tgr7_0081: two component transcriptional regulator, AraC family [K13815]
  Tgr7_2797: transcriptional regulator, Crp/Fnr family [K10914]
  Tgr7_0083: enoyl-CoA hydratase [K13816]
  Tgr7_0749: ubiquinol-cytochrome c reductase, iron-sulfur subunit [K00411; EC 7.1.1.8]
  Tgr7_1198: hypothetical protein [K00411; EC 7.1.1.8]
  Tgr7_0750: Cytochrome b/b6 domain protein [K00412]
  Tgr7_0751: cytochrome c1 [K00413]
  Tgr7_0631: cytochrome c oxidase, cbb3-type, subunit I [K00404; EC 7.1.1.9]
  Tgr7_3000: cytochrome c oxidase cbb3-type, subunit I [K00404; EC 7.1.1.9]
  Tgr7_0632: cytochrome c oxidase, cbb3-type, subunit II [K00405]
  Tgr7_2999: cytochrome c oxidase, cbb3-type, subunit II [K00405]
  Tgr7_0633: Cbb3-type cytochrome oxidase component [K00407]
  Tgr7_0634: cytochrome c oxidase, cbb3-type, subunit III [K00406]
  Tgr7_2997: cytochrome c oxidase cbb3-type, subunit III [K00406]
  Tgr7_0483: type I secretion outer membrane protein, TolC [K12340]
  Tgr7_1733: outer membrane efflux protein [K12340]
  Tgr7_2392: polysaccharide export protein [K01991]
  Tgr7_1352: protein tyrosine phosphatase [K25307; EC 3.1.3.48]
  Tgr7_2381: Protein-tyrosine-phosphatase-like protein [K25307; EC 3.1.3.48]
  Tgr7_1213: putative anti-sigma-28 factor, FlgM [K02398]

Compounds on the reference map, across all species
Oxygen; Orthophosphate; L-Glutamate; D-Glucose; Manganese; Oxaloacetate; Zinc cation; Succinate; L-Aspartate; L-Glutamine; Copper; Nitrite; D-Glucose 6-phosphate; Fumarate; (S)-Malate; Citrate; Acetoacetate; CO; Potassium cation; Nitrate; Hydrogen; Nickel; Magnesium cation; Ubiquinone; Nitric oxide; L-Noradrenaline; Nitrogen; L-Adrenaline; Menaquinone; L-Fucose; Trimethylamine N-oxide; Bacitracin; Tetrathionate; (3R)-3-Hydroxydodecanoyl-[acyl-carrier protein]; 2-Demethylmenaquinone; Fe-enterobactin; Vancomycin; Lead; Polymyxin B; N-(3-(S)-Hydroxybutyryl)homoserine lactone; 3-Hydroxy-palmitic acid methyl ester; Ramoplanin A2; Colistin sulfate; Fe3+; AI-2; 3',5'-Cyclic diGMP; CAI-1; 12-Methyltetradecanoic acid; cis-11-Methyl-2-dodecenoic acid; AIP-1; CSP; AIP-2; AIP-3; AIP-4; AgrD1 peptide

Related pathways
  Oxidative phosphorylation; Peptidoglycan biosynthesis; Nitrogen metabolism; Bacterial chemotaxis; Flagellar assembly; Bacterial secretion system
